MapMan bin: Photosynthesis > photophosphorylation > photosystem II > PS-II complex > reaction center complex > component CP43/PsbC
Species: Dioscorea dumetorum
Database: MapMan bin assignment (PLAZA 5.0)
Identifier: 1.1.1.2.1.4
Parent bin: Photosynthesis > photophosphorylation > photosystem II > PS-II complex > reaction center complex

Genes assigned to this bin (1):
- DDU581G0011
